Coenzyme A biosynthesis in Berryella wangjianweii

Class: Cofactor biosynthesis. Proteins placed by automatic annotation (unreviewed entries).

Sub-pathway: CoA from (R)-pantothenate
Step 1 of 5: pantothenate kinase (EC 2.7.1.33). Genes: coaX (HLV38_03235, A0A6M8J153)
  (R)-pantothenate + ATP = (R)-4'-phosphopantothenate + ADP + H(+) [RHEA:16373]
Step 3 of 5: phosphopantothenoylcysteine decarboxylase (EC 4.1.1.36); phosphopantothenate--cysteine ligase (CTP) (EC 6.3.2.5). Genes: coaBC (HLV38_01520, A0A6M8J208)
  N-[(R)-4-phosphopantothenoyl]-L-cysteine + H(+) = (R)-4'-phosphopantetheine + CO2 [RHEA:16793]
  (R)-4'-phosphopantothenate + L-cysteine + CTP = N-[(R)-4-phosphopantothenoyl]-L-cysteine + CMP + diphosphate + H(+) [RHEA:19397]
Step 4 of 5: pantetheine-phosphate adenylyltransferase (EC 2.7.7.3). Genes: coaD (HLV38_00635, A0A6M8J793)
  (R)-4'-phosphopantetheine + ATP + H(+) = 3'-dephospho-CoA + diphosphate [RHEA:19801]
Step 5 of 5: dephospho-CoA kinase (EC 2.7.1.24). Genes: coaE (HLV38_05880, A0A6M8J3F6)
  3'-dephospho-CoA + ATP = ADP + CoA + H(+) [RHEA:18245]
